Phosphonate and phosphinate metabolism in Erwinia sp. (strain Ejp617)
Subsystem of Path2Models BMID000000142661, a genome-scale metabolic model of Erwinia sp. (strain Ejp617). It holds 1 reaction and 1 gene.
The model assigns no subsystems; reactions are grouped by the KEGG pathway of their KEGG reaction, so a group may be only a fragment of its pathway. Arrows are two-way because the pipeline did not curate directions.

- H2O + hydrogen phosphonatoacetate(2-) <-> H(+) + acetate + phosphate in the intracellular. Phosphonoacetate phosphonohydrolase (EC 3.11.1.2), encoded by EJP617_12230.